Arginine biosynthesis - Lysobacter arenosi
KEGG pathway lare00220
Organism: Lysobacter arenosi (Prokaryotes > Bacteria > other Gammaproteobacteria > Lysobacter)
Projected from a reference pathway through KEGG orthologs, so not all of it need apply to this organism.
Only part of this genome's gene assignments is listed here.
Class: Metabolism > Amino acid metabolism

## Arginine biosynthesis, glutamate => acetylcitrulline => arginine (module M00845, complete in this genome)
(1) L-Glutamate => N-Acetyl-L-glutamate. Acetyl-CoA + L-Glutamate <=> CoA + N-Acetyl-L-glutamate (R00259, EC 2.3.1.1). Catalysed by bifunctional N-acetylglutamate synthase/kinase: HIV01_002505.
(2) N-Acetyl-L-glutamate => N-Acetyl-L-glutamate 5-phosphate. ATP + N-Acetyl-L-glutamate <=> ADP + N-Acetyl-L-glutamate 5-phosphate (R02649, EC 2.7.2.8). Catalysed by bifunctional N-acetylglutamate synthase/kinase: HIV01_002505.
(3) N-Acetyl-L-glutamate 5-phosphate => N-Acetyl-L-glutamate 5-semialdehyde. N-Acetyl-L-glutamate 5-semialdehyde + Orthophosphate + NADP+ <=> N-Acetyl-L-glutamate 5-phosphate + NADPH + H+ (R03443, EC 1.2.1.38). Catalysed by N-acetyl-gamma-glutamyl-phosphate reductase: HIV01_002515.
(4) N-Acetyl-L-glutamate 5-semialdehyde => N-Acetylornithine. N-Acetylornithine + 2-Oxoglutarate <=> N-Acetyl-L-glutamate 5-semialdehyde + L-Glutamate (R02283, EC 2.6.1.11). Catalysed by acetylornithine/N-succinyldiaminopimelate aminotransferase: HIV01_016985.
(5) N-Acetylornithine + Carbamoyl phosphate => N-Acetyl-L-citrulline. Carbamoyl phosphate + N-Acetylornithine <=> Orthophosphate + N-Acetyl-L-citrulline (R07245, EC 2.1.3.9). Catalysed by N-acetylornithine carbamoyltransferase: HIV01_002490.
(6) N-Acetyl-L-citrulline => L-Citrulline. N-Acetyl-L-citrulline + H2O <=> Acetate + L-Citrulline (R09107, EC 3.5.1.16). Catalysed by acetylornithine deacetylase: HIV01_002500.
(7) L-Citrulline + L-Aspartate => N-(L-Arginino)succinate. ATP + L-Citrulline + L-Aspartate <=> AMP + Diphosphate + N-(L-Arginino)succinate (R01954, EC 6.3.4.5). Catalysed by argininosuccinate synthase: HIV01_002495.
(8) N-(L-Arginino)succinate => L-Arginine + Fumarate. N-(L-Arginino)succinate <=> Fumarate + L-Arginine (R01086, EC 4.3.2.1). Catalysed by argininosuccinate lyase: argH (HIV01_002520).

## Ornithine-ammonia cycle (module M00978, partly present)
(1) Ammonia => L-Glutamine. ATP + L-Glutamate + Ammonia <=> ADP + Orthophosphate + L-Glutamine (R00253, EC 6.3.1.2). Catalysed by glutamine synthetase: glnA (HIV01_014410).
(2) L-Glutamine => Carbamoyl phosphate. 2 ATP + L-Glutamine + HCO3- + H2O <=> 2 ADP + Orthophosphate + L-Glutamate + Carbamoyl phosphate (R00575, EC 6.3.5.5). Catalysed by carbamoyl-phosphate synthase large subunit: carB (HIV01_004385), HIV01_014455; carbamoyl-phosphate synthase small subunit: carA (HIV01_004370).
(3) Carbamoyl phosphate => L-Citrulline. Reaction R01398.
(4) L-Citrulline => N-(L-Arginino)succinate. Reaction R01954 (HIV01_002495), as in step 7 of module M00845.
(5) N-(L-Arginino)succinate => L-Arginine. Reaction R01086 (argH), as in step 8 of module M00845.
(6) L-Arginine => CO2 + Ammonia. Reaction R13308.

## Further reactions
  N-Acetylornithine => L-Ornithine. N-Acetylornithine + H2O <=> Acetate + L-Ornithine (R00669, EC 3.5.1.16). Catalysed by acetylornithine deacetylase: HIV01_002500.
  L-Arginine => L-Ornithine + Urea. L-Arginine + H2O <=> L-Ornithine + Urea (R00551, EC 3.5.3.1). Catalysed by arginase: rocF (HIV01_010725), HIV01_015350.
  L-Glutamate <=> Ammonia. L-Glutamate + NAD+ + H2O <=> 2-Oxoglutarate + Ammonia + NADH + H+ (R00243, EC 1.4.1.2). Catalysed by glutamate dehydrogenase: HIV01_003960.
  L-Glutamine => Ammonia. L-Glutamine + H2O <=> L-Glutamate + Ammonia (R00256, EC 6.3.5.5). Catalysed by carbamoyl-phosphate synthase large subunit: carB, HIV01_014455; carbamoyl-phosphate synthase small subunit: carA.
  2-Oxoglutarate => L-Glutamate. L-Alanine + 2-Oxoglutarate <=> Pyruvate + L-Glutamate (R00258, EC 2.6.1.2). Catalysed by alanine-synthesizing transaminase: HIV01_015650.
  2-Oxoglutarate => L-Glutamate. L-Aspartate + 2-Oxoglutarate <=> Oxaloacetate + L-Glutamate (R00355, EC 2.6.1.1). Catalysed by aspartate aminotransferase: HIV01_008630.

## Modules complete in this genome
  Ornithine biosynthesis, glutamate => ornithine (M00028)
  Arginine biosynthesis, glutamate => acetylcitrulline => arginine (M00845)
